Organism: Urocolius indicus. Proteins placed by automatic annotation (unreviewed entries).

Sub-pathway: (S)-allantoin from urate
Step 1 of 3: factor independent urate hydroxylase (EC 1.7.3.3). Genes: Uox (UROIND_R13348, A0A852L6R0)
  urate + O2 + H2O = 5-hydroxyisourate + H2O2 [RHEA:21368]

Pathway: urate degradation (purine metabolism) in Urocolius indicus.
